Peroxisome - Armigeres subalbatus
KEGG pathway asua04146
Organism: Armigeres subalbatus (Eukaryotes > Animals > Insects > Diptera)
Projected from a reference pathway through KEGG orthologs, so not all of it need apply to this organism.
Class: Cellular Processes > Transport and catabolism

Peroxisomes are essential organelles that play a key role in redox signalling and lipid homeostasis. They contribute to many crucial metabolic processes such as fatty acid oxidation, biosynthesis of ether lipids and free radical detoxification. The biogenesis of peroxisomes starts with the early peroxins PEX3, PEX16 and PEX19 and proceeds via several steps. The import of membrane proteins into peroxisomes needs PEX19 for recognition, targeting and insertion via docking at PEX3. Matrix proteins in the cytosol are recognized by peroxisomal targeting signals (PTS) and transported to the docking complex at the peroxisomal membrane. Peroxisomes' deficiencies lead to severe and often fatal inherited peroxisomal disorders (PD). PDs are usually classified in two groups. The first group is disorders of peroxisome biogenesis which include Zellweger syndrome, and the second group is single peroxisomal enzyme deficiencies.

Interactions and regulation (reference wiring, genes placed by orthology):
- Key: -> activation, -| inhibition, => induced expression, =| repressed expression, --- binding, -+- dissociation, ..> indirect effect, -/- lost interaction, ... state change.
- Pex1 is linked to Pex6 (relation type not given)
- Pex7 is linked to Pex5 (relation type not given)
- Pex5 is linked to 134211337 [PEX14]/134215580 [PEX14] (relation type not given)
- Pex13 is linked to 134211337 [PEX14]/134215580 [PEX14] (relation type not given)

Genes:
- Pex16 (134204509): peroxisomal membrane protein PEX16 [K13335]
- Pex3 (134225795): peroxisomal biogenesis factor 3 [K13336]
- Pex19 (134216421): peroxisomal biogenesis factor 19 [K13337]
- Pmp70 (134205662): ATP-binding cassette sub-family D member 3 [K05677; EC 7.6.2.4]
- Pex1 (134226036): peroxisomal ATPase PEX1 [K13338; EC 3.6.4.-]
- Pex6 (134225156): uncharacterized protein LOC134225156 [K13339; EC 3.6.4.-]
- Pex7 (134211421): peroxisomal targeting signal 2 receptor [K13341]
- Pex5 (134211252): peroxisomal targeting signal 1 receptor [K13342]
- 134211337: peroxisomal membrane protein PEX14-like isoform X1 [K13343]
- 134215580: peroxisomal membrane protein PEX14-like [K13343]
- Pex13 (134227769): peroxisomal membrane protein PEX13 isoform X1 [K13344]
- Pex12 (134219758): peroxisome assembly protein 12-A [K13345]
- Pex10 (134206626): peroxisome assembly protein 10-B [K13346; EC 2.3.2.27]
- 134202907: LOW QUALITY PROTEIN: peroxisome biogenesis factor 2-like [K06664; EC 2.3.2.27, 2.3.2.36]
- 134204361: peroxisome biogenesis factor 2-like [K06664; EC 2.3.2.27, 2.3.2.36]
- 134224122: peroxisome biogenesis factor 2-like [K06664; EC 2.3.2.27, 2.3.2.36]
- 134208711: PXMP2/4 family protein 3 [K13347]
- 134205471: mpv17-like protein [K13348]
- 134205472: mpv17-like protein [K13348]
- 134207598: mpv17-like protein 2 [K13348]
- Mpv17 (134225972): protein Mpv17 [K13348]
- 134227270: mpv17-like protein 2 [K13348]
- 134213005: mpv17-like protein [K13349]
- 134224248: mpv17-like protein [K13349]
- Pex11c (134206588): peroxisomal membrane protein 11C [K13353]
- PMP34 (134217860): peroxisomal membrane protein PMP34 [K13354]
- Hacl (134220414): 2-hydroxyacyl-CoA lyase 1 [K12261; EC 4.1.2.63]
- 134213230: alpha-methylacyl-CoA racemase-like [K01796; EC 5.1.99.4]
- 134217478: alpha-methylacyl-CoA racemase-like [K01796; EC 5.1.99.4]
- 134208675: probable peroxisomal acyl-coenzyme A oxidase 1 [K00232; EC 1.3.3.6]
- Acox3 (134211925): peroxisomal acyl-coenzyme A oxidase 3 [K00232; EC 1.3.3.6]
- 134212966: peroxisomal acyl-coenzyme A oxidase 3 [K00232; EC 1.3.3.6]
- ACOX1 (134220309): probable peroxisomal acyl-coenzyme A oxidase 1 [K00232; EC 1.3.3.6]
- 134211961: peroxisomal multifunctional enzyme type 2-like isoform X1 [K12405; EC 1.1.1.-, 4.2.1.107, 4.2.1.119]
- Mfe2 (134216065): peroxisomal multifunctional enzyme type 2 [K12405; EC 1.1.1.-, 4.2.1.107, 4.2.1.119]
- ScpX (134213677): sterol carrier protein 2 [K08764; EC 2.3.1.176]
- 134202934: delta(3,5)-Delta(2,4)-dienoyl-CoA isomerase, mitochondrial [K12663; EC 5.3.3.21]
- ABCD (134205229): ATP-binding cassette sub-family D member 1 [K05676; EC 7.6.2.4]
- 134203564: long-chain-fatty-acid--CoA ligase 4-like isoform X1 [K01897; EC 6.2.1.3]
- 134224919: long-chain-fatty-acid--CoA ligase 4-like isoform X1 [K01897; EC 6.2.1.3]
- 134226728: long-chain-fatty-acid--CoA ligase 5 isoform X1 [K01897; EC 6.2.1.3]
- Dci (134211475): enoyl-CoA delta isomerase 2 [K13239; EC 5.3.3.8]
- 134216987: acyl-coenzyme A diphosphatase NUDT19-like [K13355; EC 3.6.1.77]
- 134202592: carnitine O-acetyltransferase-like [K00624; EC 2.3.1.7]
- 134207751: carnitine O-acetyltransferase-like [K00624; EC 2.3.1.7]
- 134205189: peroxisomal carnitine O-octanoyltransferase [K05940; EC 2.3.1.137]
- Dhap-at (134226364): dihydroxyacetone phosphate acyltransferase [K00649; EC 2.3.1.42]
- 134206326: alkyldihydroxyacetonephosphate synthase-like [K00803; EC 2.5.1.26]
- Agps (134226191): alkyldihydroxyacetonephosphate synthase [K00803; EC 2.5.1.26]
- 134205812: LOW QUALITY PROTEIN: putative fatty acyl-CoA reductase CG5065 [K13356; EC 1.2.1.84]
- 134209298: fatty acyl-CoA reductase wat-like [K13356; EC 1.2.1.84]
- 134211629: fatty acyl-CoA reductase wat [K13356; EC 1.2.1.84]
- 134211805: putative fatty acyl-CoA reductase CG5065 isoform X1 [K13356; EC 1.2.1.84]
- 134213011: putative fatty acyl-CoA reductase CG5065 [K13356; EC 1.2.1.84]
- 134214302: fatty acyl-CoA reductase wat-like [K13356; EC 1.2.1.84]
- 134214576: fatty acyl-CoA reductase wat-like [K13356; EC 1.2.1.84]
- 134218486: fatty acyl-CoA reductase wat-like [K13356; EC 1.2.1.84]
- 134220061: fatty acyl-CoA reductase wat-like [K13356; EC 1.2.1.84]
- 134220212: fatty acyl-CoA reductase wat-like [K13356; EC 1.2.1.84]
- 134220834: fatty acyl-CoA reductase wat-like [K13356; EC 1.2.1.84]
- 134221050: putative fatty acyl-CoA reductase CG5065 [K13356; EC 1.2.1.84]
- 134221053: putative fatty acyl-CoA reductase CG5065 [K13356; EC 1.2.1.84]
- 134222810: fatty acyl-CoA reductase wat-like [K13356; EC 1.2.1.84]
- 134223206: fatty acyl-CoA reductase wat-like [K13356; EC 1.2.1.84]
- 134223207: fatty acyl-CoA reductase 1-like [K13356; EC 1.2.1.84]
- 134223211: fatty acyl-CoA reductase wat-like [K13356; EC 1.2.1.84]
- 134224755: fatty acyl-CoA reductase wat-like isoform X1 [K13356; EC 1.2.1.84]
- 134225059: putative fatty acyl-CoA reductase CG8306 [K13356; EC 1.2.1.84]
- 134225177: putative fatty acyl-CoA reductase CG5065 [K13356; EC 1.2.1.84]
- 134225487: fatty acyl-CoA reductase wat-like [K13356; EC 1.2.1.84]
- 134225489: fatty acyl-CoA reductase wat-like [K13356; EC 1.2.1.84]
- 134226064: fatty acyl-CoA reductase wat-like [K13356; EC 1.2.1.84]
- 134226235: putative fatty acyl-CoA reductase CG5065 [K13356; EC 1.2.1.84]
- 134213573: uncharacterized protein LOC134213573 [K00869; EC 2.7.1.36]
- 134207670: phosphomevalonate kinase [K13273; EC 2.7.4.2]
- 134222648: 3-hydroxykynurenine transaminase [K00830; EC 2.6.1.44, 2.6.1.45, 2.6.1.51]
- Agxt (134222991): alanine--glyoxylate aminotransferase [K00830; EC 2.6.1.44, 2.6.1.45, 2.6.1.51]
- 134224817: D-aspartate oxidase-like [K00273; EC 1.4.3.3]
- 134224818: D-amino-acid oxidase-like [K00273; EC 1.4.3.3]
- Daao1 (134210286): D-aspartate oxidase [K00272; EC 1.4.3.1]
- 134205373: isocitrate dehydrogenase [NADP], mitochondrial-like [K00031; EC 1.1.1.42]
- Idh (134208666): isocitrate dehydrogenase [NADP] cytoplasmic [K00031; EC 1.1.1.42]
- 134217216: hydroxymethylglutaryl-CoA lyase, mitochondrial [K01640; EC 4.1.3.4]
- 134216914: uncharacterized protein LOC134216914 [K11517; EC 1.1.3.15]
- 134219575: uncharacterized protein LOC134219575 [K11517; EC 1.1.3.15]
- 134219579: uncharacterized protein LOC134219579 [K11517; EC 1.1.3.15]
- 134224054: uncharacterized protein LOC134224054 [K11517; EC 1.1.3.15]
- 134211075: catalase isoform X1 [K03781; EC 1.11.1.6]
- Prx5 (134228168): peroxiredoxin-5, mitochondrial [K11187; EC 1.11.1.24]
- Sod3 (134211672): uncharacterized protein LOC134211672 isoform X1 [K04565; EC 1.15.1.1]
- 134214072: superoxide dismutase [Cu-Zn] [K04565; EC 1.15.1.1]
- 134219907: superoxide dismutase [Mn], mitochondrial-like [K04564; EC 1.15.1.1]
- 134224537: superoxide dismutase [Mn], mitochondrial-like [K04564; EC 1.15.1.1]
- 134227369: peroxiredoxin 2 [K13279; EC 1.11.1.24]
- 134208732: uncharacterized protein LOC134208732 [K00106; EC 1.17.1.4, 1.17.3.2]
- 134211342: uncharacterized protein LOC134211342 [K00106; EC 1.17.1.4, 1.17.3.2]
- 134211344: aldehyde oxidase 1-like [K00106; EC 1.17.1.4, 1.17.3.2]
- 134211345: aldehyde oxidase 1-like [K00106; EC 1.17.1.4, 1.17.3.2]
- 134211347: aldehyde oxidase 3-like [K00106; EC 1.17.1.4, 1.17.3.2]
- 134211350: uncharacterized protein LOC134211350 [K00106; EC 1.17.1.4, 1.17.3.2]
- ry (134213669): xanthine dehydrogenase [K00106; EC 1.17.1.4, 1.17.3.2]
- 134213671: xanthine dehydrogenase-like [K00106; EC 1.17.1.4, 1.17.3.2]
- 134215572: uncharacterized protein LOC134215572 [K00106; EC 1.17.1.4, 1.17.3.2]
- 134215573: uncharacterized protein LOC134215573 [K00106; EC 1.17.1.4, 1.17.3.2]
- 134215575: uncharacterized protein LOC134215575 [K00106; EC 1.17.1.4, 1.17.3.2]
- 134215576: uncharacterized protein LOC134215576 [K00106; EC 1.17.1.4, 1.17.3.2]
- Dhrs4 (134218559): dehydrogenase/reductase SDR family member 4 [K11147; EC 1.1.-.-]
